676743844 targets (part 1 of 2)
Sisymbrium irio, PlantRegMap

Method: promoter motif matches that lie in conserved elements or pass the FunTFBS conservation filter

Targets with a functional binding site (FunTFBS) (214):
676753192, 676742790, 676744650, 676738292, 676750110, 676710896, 676735674, 676794026, 676726176, 676792036, 676738286, 676753340, 676710804, 676779614, 676742326, 676708404, 676749336, 676760590, 676773100, 676734368, 676764922, 676756070, 676759444, 676756446, 676785710,
676715912, 676791498, 676785768, 676787304, 676785244, 676764380, 676749394, 676760246, 676735870, 676792640, 676792912, 676715080, 676748262, 676753536, 676788598, 676727232, 676726320, 676722204, 676791026, 676740880, 676743386, 676745208, 676720984, 676785294, 676756492,
676765466, 676727626, 676757434, 676751918, 676786798, 676760654, 676719170, 676723396, 676713720, 676762630, 676718402, 676763906, 676721034, 676774656, 676757870, 676752320, 676761172, 676793018, 676781486, 676762722, 676729170, 676763426, 676710798, 676746440, 676716472,
676765798, 676726000, 676729052, 676774686, 676753828, 676754854, 676727150, 676720740, 676717918, 676748072, 676759564, 676718238, 676718088, 676707840, 676781590, 676791046, 676731200, 676726008, 676759750, 676727418, 676710926, 676769130, 676788076, 676732468, 676786322,
676758438, 676784456, 676758128, 676752066, 676782356, 676718058, 676773186, 676740650, 676743134, 676785548, 676748562, 676753632, 676744328, 676758400, 676782024, 676728950, 676728600, 676737844, 676716018, 676715028, 676752384, 676787878, 676718314, 676732438, 676753994,
676731198, 676788068, 676751270, 676757094, 676751088, 676725506, 676772686, 676735582, 676748554, 676751342, 676766920, 676744240, 676739912, 676723576, 676765468, 676722208, 676749092, 676709594, 676718910, 676723774, 676719844, 676717758, 676742456, 676792448, 676742308,
676763158, 676749184, 676760788, 676790684, 676779480, 676731186, 676722902, 676747556, 676720876, 676719656, 676759490, 676784072, 676771820, 676718062, 676709906, 676737122, 676748246, 676728496, 676754804, 676736922, 676727564, 676789444, 676735130, 676787860, 676740630,
676710052, 676724496, 676744616, 676754382, 676794114, 676752116, 676715348, 676717636, 676772230, 676789128, 676781016, 676789396, 676736920, 676723722, 676721130, 676789214, 676785246, 676726156, 676769022, 676739300, 676737348, 676787908, 676721406, 676785786, 676772798,
676714752, 676739810, 676723376, 676751244, 676727664, 676779106, 676784030, 676720364, 676725640, 676777204, 676726498, 676714946, 676789474, 676742372

Targets with a motif in a conserved element (3148):
676709322, 676729554, 676708890, 676738188, 676718400, 676749596, 676786276, 676729754, 676710672, 676755352, 676752776, 676775724, 676750654, 676752892, 676780766, 676729432, 676769324, 676758752, 676745018, 676746534, 676758480, 676714222, 676761380, 676724522, 676708778,
676730652, 676762186, 676774048, 676731000, 676755488, 676721872, 676756534, 676723334, 676782004, 676742844, 676782368, 676754750, 676749450, 676754478, 676718014, 676724686, 676746374, 676724240, 676737792, 676731876, 676763820, 676758258, 676782114, 676754354, 676775984,
676708472, 676776642, 676772002, 676735096, 676754480, 676751954, 676732982, 676764242, 676735822, 676751354, 676726082, 676742180, 676773804, 676777804, 676773842, 676748958, 676737938, 676751894, 676748544, 676738422, 676794882, 676754078, 676744252, 676744002, 676713908,
676728430, 676713212, 676718982, 676734784, 676726044, 676781442, 676779770, 676725822, 676750458, 676780202, 676781434, 676712560, 676792398, 676710116, 676748244, 676755696, 676760668, 676756578, 676780744, 676788392, 676764944, 676753896, 676730658, 676765162, 676748450,
676729986, 676780024, 676741824, 676721148, 676785614, 676774032, 676726718, 676772208, 676758530, 676763414, 676722050, 676755046, 676722488, 676753314, 676753474, 676723346, 676724476, 676743794, 676730660, 676780058, 676774180, 676723344, 676773710, 676759842, 676749390,
676730902, 676727060, 676729124, 676771080, 676780164, 676716490, 676741736, 676742282, 676741010, 676721848, 676733696, 676721626, 676769950, 676755544, 676749516, 676714318, 676773226, 676724516, 676763718, 676739168, 676747748, 676732558, 676772368, 676713450, 676721062,
676753664, 676754988, 676749368, 676792656, 676734612, 676710750, 676725368, 676742510, 676776848, 676726066, 676729130, 676728002, 676753078, 676746022, 676723410, 676754704, 676742586, 676734646, 676773138, 676784516, 676751692, 676725570, 676733098, 676789360, 676773272,
676774570, 676738172, 676751066, 676773746, 676757530, 676757962, 676780660, 676780674, 676755474, 676758294, 676729648, 676711484, 676717434, 676751852, 676766052, 676725848, 676758230, 676712044, 676708586, 676762464, 676754924, 676790908, 676765192, 676739328, 676772154,
676719142, 676766352, 676734716, 676731724, 676784682, 676754752, 676760728, 676708826, 676740064, 676767492, 676749644, 676721142, 676785308, 676712746, 676717948, 676727958, 676758348, 676723348, 676786680, 676755166, 676786468, 676759784, 676755394, 676788148, 676758368,
676745684, 676767818, 676739562, 676752238, 676780704, 676733698, 676781810, 676709530, 676729462, 676715008, 676725398, 676756746, 676755036, 676771414, 676780040, 676749332, 676729424, 676721388, 676723514, 676739162, 676739448, 676748092, 676793486, 676741594, 676788894,
676709600, 676774174, 676714848, 676726612, 676710802, 676780022, 676775048, 676743966, 676724688, 676745418, 676781970, 676781920, 676783466, 676757812, 676739674, 676749188, 676769460, 676728596, 676715046, 676742780, 676722104, 676789052, 676749840, 676721728, 676760514,
676786290, 676758246, 676734018, 676768780, 676723462, 676760400, 676740622, 676752484, 676788144, 676763606, 676791056, 676742918, 676715024, 676729496, 676759472, 676748802, 676789576, 676709784, 676763710, 676717246, 676741310, 676741720, 676772728, 676723700, 676709580,
676708406, 676713726, 676792638, 676752216, 676754530, 676718270, 676714702, 676754520, 676749566, 676728992, 676785062, 676726648, 676776566, 676720764, 676773794, 676747956, 676719094, 676781562, 676727570, 676776904, 676726138, 676778878, 676707852, 676753720, 676772734,
676712710, 676753344, 676786260, 676794850, 676735580, 676794504, 676782430, 676710800, 676755718, 676751912, 676733352, 676716240, 676780990, 676722892, 676727022, 676777520, 676727062, 676788136, 676728010, 676744138, 676709390, 676718150, 676729704, 676744694, 676759762,
676751686, 676779742, 676763058, 676709276, 676752814, 676725914, 676778876, 676757626, 676750030, 676761338, 676752648, 676711194, 676743190, 676759138, 676733548, 676774002, 676760670, 676721218, 676743562, 676742820, 676787872, 676779304, 676737454, 676773290, 676764910,
676746218, 676753784, 676758546, 676780612, 676786382, 676782618, 676712378, 676773910, 676741590, 676723210, 676748516, 676716628, 676789376, 676757452, 676741706, 676762322, 676744412, 676745238, 676757142, 676779772, 676791000, 676708864, 676741326, 676750596, 676775292,
676793004, 676756300, 676709632, 676754324, 676775078, 676775852, 676716614, 676725530, 676734316, 676739506, 676739602, 676751916, 676766108, 676744940, 676751548, 676749858, 676785890, 676712772, 676746092, 676730186, 676791988, 676757140, 676710624, 676717442, 676755442,
676713078, 676728130, 676779102, 676725978, 676750734, 676783440, 676717972, 676765614, 676788964, 676775826, 676717874, 676741640, 676730960, 676733244, 676748134, 676749314, 676776562, 676777126, 676720538, 676780056, 676746120, 676709950, 676789940, 676733442, 676726700,
676787922, 676743128, 676754410, 676743390, 676726118, 676757422, 676748834, 676721358, 676780996, 676714942, 676777824, 676708228, 676737504, 676715306, 676737330, 676716552, 676762342, 676775104, 676780108, 676775194, 676752670, 676743476, 676743666, 676720708, 676755860,
676780120, 676755782, 676712130, 676728392, 676767472, 676714500, 676739544, 676768688, 676790004, 676782350, 676780794, 676757146, 676774400, 676753560, 676751992, 676722002, 676721328, 676728324, 676753194, 676737788, 676715706, 676735056, 676727914, 676784508, 676714734,
676731468, 676717136, 676759860, 676772742, 676746044, 676774110, 676767270, 676786092, 676721090, 676761082, 676771772, 676782582, 676747102, 676773840, 676794138, 676759044, 676789204, 676785198, 676734796, 676756232, 676753374, 676772298, 676745080, 676734106, 676737794,
676794662, 676737518, 676747178, 676750710, 676709846, 676774434, 676742142, 676794476, 676776556, 676760706, 676754740, 676718098, 676759422, 676777012, 676752068, 676791090, 676731378, 676794526, 676715914, 676733504, 676762182, 676772234, 676745948, 676780198, 676721426,
676780962, 676709834, 676792786, 676790482, 676741644, 676727080, 676730892, 676738424, 676710766, 676755370, 676777778, 676725440, 676712198, 676724500, 676739932, 676738898, 676744908, 676759030, 676765454, 676711936, 676713964, 676724602, 676713168, 676744086, 676760818,
676743866, 676708010, 676717826, 676720242, 676743806, 676785648, 676780702, 676736546, 676762542, 676754998, 676777990, 676789248, 676781320, 676781484, 676777736, 676750610, 676711984, 676785708, 676724636, 676753190, 676758342, 676774170, 676752188, 676718074, 676744664,
676726624, 676760198, 676767212, 676722016, 676740018, 676744026, 676728530, 676741684, 676760586, 676754412, 676715060, 676773284, 676792714, 676789508, 676759506, 676725210, 676737118, 676772030, 676709358, 676717884, 676721278, 676747106, 676787874, 676756106, 676717990,
676756290, 676731094, 676728518, 676744644, 676748230, 676755220, 676713970, 676759562, 676785554, 676732506, 676751534, 676751952, 676720606, 676735768, 676719324, 676739418, 676720760, 676735148, 676707856, 676789916, 676752750, 676747536, 676792614, 676792708, 676780736,
676734608, 676734952, 676749434, 676773062, 676754218, 676759526, 676710676, 676763108, 676743450, 676729304, 676716580, 676714982, 676714684, 676727288, 676724628, 676771812, 676723782, 676756890, 676784450, 676710820, 676781726, 676733950, 676733610, 676742138, 676734826,
676757100, 676789216, 676723430, 676772312, 676754390, 676773078, 676733542, 676735560, 676749680, 676710690, 676733612, 676759458, 676746568, 676765760, 676792628, 676719374, 676712634, 676743952, 676761330, 676744250, 676743312, 676790676, 676779776, 676753564, 676729652,
676763814, 676782340, 676727956, 676771468, 676734342, 676730074, 676708020, 676747672, 676755586, 676775380, 676725936, 676742562, 676757730, 676780486, 676762532, 676779120, 676755448, 676725594, 676780192, 676772864, 676735600, 676780112, 676792414, 676766160, 676770504,
676728360, 676792246, 676781796, 676732540, 676749162, 676763822, 676737970, 676747532, 676747186, 676739172, 676773956, 676751500, 676717786, 676723518, 676760738, 676752736, 676759460, 676775992, 676751458, 676756404, 676744636, 676751844, 676788066, 676712468, 676719322,
676775918, 676712682, 676733724, 676749142, 676752370, 676771446, 676752174, 676739654, 676779504, 676734800, 676741718, 676762458, 676740016, 676754802, 676759960, 676757972, 676733132, 676756712, 676735606, 676785534, 676763678, 676712672, 676789742, 676739352, 676743638,
676759250, 676766298, 676774940, 676709032, 676764532, 676717808, 676737092, 676780644, 676781430, 676728726, 676735540, 676792434, 676723082, 676755812, 676735486, 676721574, 676742236, 676729362, 676784460, 676723478, 676774568, 676766020, 676760812, 676746686, 676722668,
676736606, 676743640, 676715390, 676760604, 676715502, 676744850, 676754820, 676710726, 676735718, 676739744, 676754810, 676713564, 676774554, 676780940, 676724654, 676728364, 676727968, 676721566, 676724890, 676713682, 676753584, 676743874, 676782486, 676794070, 676741390,
676758116, 676725834, 676747458, 676754942, 676727606, 676746674, 676755620, 676734548, 676708704, 676755452, 676744112, 676725328, 676772278, 676737344, 676765958, 676727412, 676739746, 676759466, 676713688, 676778754, 676731248, 676718966, 676792470, 676770590, 676722196,
676721690, 676719144, 676723472, 676711978, 676743568, 676722406, 676759720, 676794040, 676753624, 676727522, 676760538, 676778064, 676723710, 676749856, 676791124, 676786778, 676782150, 676728342, 676777750, 676753394, 676786806, 676722928, 676713182, 676751232, 676748424,
676767220, 676757952, 676723202, 676791104, 676737334, 676746742, 676758880, 676714814, 676725344, 676779384, 676732544, 676726128, 676742006, 676751974, 676780154, 676774566, 676710898, 676727498, 676717444, 676726006, 676743900, 676780626, 676722144, 676777988, 676788324,
676735964, 676777772, 676733692, 676739800, 676721688, 676780774, 676714374, 676784648, 676774506, 676776066, 676715216, 676721716, 676736628, 676789054, 676763720, 676717724, 676751906, 676740736, 676789516, 676753252, 676761272, 676734844, 676730702, 676765164, 676779348,
676741148, 676777484, 676740528, 676714978, 676760616, 676794146, 676770600, 676724534, 676737258, 676753482, 676712332, 676789530, 676728944, 676786624, 676761028, 676769310, 676717926, 676730066, 676773536, 676789088, 676742796, 676711048, 676729892, 676785686, 676730966,
676778058, 676765170, 676757634, 676789968, 676781742, 676739732, 676763922, 676790026, 676789856, 676757308, 676712384, 676724788, 676762090, 676709634, 676735738, 676757360, 676781950, 676753562, 676794612, 676720890, 676789656, 676766206, 676726174, 676774298, 676748866,
676771526, 676724200, 676738148, 676717152, 676757276, 676776910, 676719472, 676732456, 676792626, 676739410, 676720554, 676790804, 676725520, 676721122, 676780800, 676721974, 676772862, 676738208, 676744038, 676777000, 676737462, 676794642, 676788992, 676782196, 676732538,
676742920, 676750318, 676734674, 676778378, 676727974, 676780146, 676722940, 676732726, 676746998, 676709118, 676766718, 676786234, 676760614, 676713048, 676749304, 676716652, 676757114, 676725298, 676737750, 676740170, 676754098, 676721228, 676753648, 676740502, 676729252,
676789366, 676767864, 676785194, 676715544, 676745028, 676792928, 676731874, 676777256, 676722630, 676743306, 676772532, 676792666, 676736158, 676716666, 676756788, 676729426, 676711032, 676785212, 676754884, 676749478, 676756240, 676741074, 676734660, 676745792, 676751350,
676737828, 676794200, 676735840, 676721114, 676710042, 676783370, 676786306, 676760926, 676755678, 676743584, 676752898, 676782392, 676792408, 676746058, 676774730, 676746042, 676789126, 676749442, 676749320, 676751556, 676734920, 676721180, 676743812, 676787406, 676782480,
676781978, 676781474, 676754710, 676772000, 676718934, 676708808, 676742440, 676733130, 676758164, 676721270, 676711968, 676728488, 676733156, 676727620, 676741138, 676745022, 676716226, 676721134, 676742360, 676768032, 676770546, 676709920, 676717262, 676753598, 676764918,
676759598, 676783594, 676716012, 676720710, 676723214, 676729606, 676742358, 676772158, 676765460, 676792932, 676715106, 676771906, 676742942, 676750132, 676787924, 676762314, 676742866, 676752030, 676749654, 676792728, 676723292, 676765098, 676770606, 676759400, 676709646,
676771814, 676708560, 676776918, 676712666, 676774396, 676735086, 676780728, 676727388, 676735892, 676754982, 676744596, 676715246, 676785000, 676789748, 676731464, 676774750, 676739690, 676740102, 676759336, 676719478, 676715642, 676743782, 676737680, 676743820, 676713694,
676710656, 676723118, 676794616, 676783658, 676789314, 676749576, 676727568, 676734592, 676714698, 676789924, 676780930, 676722112, 676735190, 676754986, 676732716, 676720184, 676792774, 676721316, 676781780, 676741654, 676762096, 676766950, 676723124, 676757286, 676741102,
676715418, 676782698, 676774054, 676737762, 676775726, 676787870, 676732622, 676780694, 676774458, 676725992, 676789252, 676742992, 676735790, 676783798, 676724882, 676745414, 676727506, 676723762, 676755922, 676737720, 676746408, 676739728, 676789540, 676748916, 676713972,
676723412, 676784594, 676744438, 676784470, 676749514, 676751634, 676774576, 676711682, 676762360, 676786328, 676717280, 676781324, 676767992, 676737362, 676759712, 676741136, 676739586, 676744602, 676780952, 676712582, 676792622, 676737282, 676715830, 676791050, 676758532,
676728412, 676755290, 676743936, 676762898, 676739446, 676708856, 676758472, 676745398, 676725396, 676709818, 676794862, 676714290, 676739780, 676757116, 676719872, 676751082, 676777122, 676789070, 676760060, 676758980, 676752662, 676728000, 676721178, 676741302, 676748116,
676754638, 676727278, 676785780, 676759696, 676763658, 676776604, 676729600, 676713912, 676754866, 676723072, 676708974, 676760742, 676781004, 676751346, 676763120, 676776546, 676737350, 676731332, 676761294, 676726904, 676764916, 676781452, 676732964, 676759754, 676771086,
676715286, 676710742, 676737298, 676713692, 676754302, 676751430, 676713822, 676771482, 676725254, 676729666, 676729624, 676716378, 676733614, 676731236, 676773872, 676740920, 676761226, 676757282, 676718256, 676749058, 676784054, 676789658, 676764464, 676780072, 676783400,
676721416, 676728032, 676735788, 676742782, 676729772, 676749606, 676749662, 676744858, 676735820, 676708302, 676730990, 676787894, 676753836, 676720244, 676753506, 676751220, 676761510, 676735706, 676739706, 676726944, 676715702, 676789400, 676727386, 676739566, 676780594,
676723670, 676735712, 676757456, 676748816, 676751238, 676786362, 676767246, 676735690, 676728274, 676751810, 676780090, 676774550, 676721210, 676714994, 676774134, 676708382, 676709792, 676768946, 676711036, 676763300, 676764998, 676784640, 676777142, 676719258, 676751922,
676715656, 676788146, 676740642, 676716790, 676755342, 676744230, 676736886, 676727920, 676716574, 676789610, 676782660, 676738662, 676778902, 676719664, 676760406, 676721050, 676719596, 676742188, 676723482, 676738218, 676754840, 676757036, 676775982, 676785622, 676787454,
676781908, 676730454, 676763874, 676742186, 676720286, 676727310, 676761170, 676744376, 676756850, 676717754, 676715356, 676728394, 676735740, 676748388, 676759322, 676791008, 676727608, 676788570, 676732662, 676788762, 676742226, 676710702, 676780956, 676708920, 676758762,
676720864, 676753676, 676785522, 676720522, 676762076, 676721236, 676793070, 676710078, 676719474, 676775122, 676723276, 676717508, 676781610, 676733184, 676749604, 676721390, 676743988, 676744718, 676779852, 676786734, 676751324, 676742994, 676773194, 676770440, 676771474,
676765174, 676751554, 676720758, 676739928, 676737914, 676733418, 676734354, 676754824, 676732732, 676762022, 676755388, 676788968, 676758186, 676759494, 676724702, 676720534, 676788574, 676710634, 676723290, 676720968, 676745974, 676794048, 676784472, 676788976, 676734770,
676776244, 676743954, 676782312, 676711314, 676731042, 676727392, 676786246, 676752024, 676775290, 676751526, 676766394, 676714628, 676715468, 676747302, 676755598, 676771054, 676745190, 676733490, 676711668, 676754756, 676780222, 676753454, 676730970, 676776620, 676774322
